# AQP5
Organism: Macaca mulatta

Ligands in cell-cell communication lists:
- PIP: listed by ConnectomeDB2025; inferred from the human pair; PMID 18696337